AGORA2 Clostridium baratii 796 15: Plant polysaccharide degradation
Organism: Clostridium baratii 796 15
4 reactions and 3 genes.

1. a-galactosidase (stachyose) (STYSGH), EC 3.2.1.22
   H2O + Stachyose <=> D-Galactose + Raffinose  (cytosol)
   Genes: A1M12_RS07115

2. Raffinose galactohydrolase (RAFGH), EC 3.2.1.22
   H2O + Raffinose => D-Galactose + Sucrose  (cytosol)
   Genes: A1M12_RS07115

3. raffinose hydrolyzing enzyme (RAFH), EC 3.2.1.26
   H2O + Raffinose => D-Fructose + Melibiose  (cytosol)
   Genes: A1M12_RS13685 or A1M12_RS01505

4. a-galactosidase (melibiose) (GALS3), EC 3.2.1.22
   H2O + Melibiose => D-Galactose + D-glucose  (cytosol)
   Genes: A1M12_RS07115

Genes: A1M12_RS07115, A1M12_RS13685, A1M12_RS01505